Pentose phosphate pathway in Sphingobacterium lactis

Class: Carbohydrate degradation. Proteins placed by automatic annotation (unreviewed entries).

Sub-pathway: D-glyceraldehyde 3-phosphate and beta-D-fructose 6-phosphate from D-ribose 5-phosphate and D-xylulose 5-phosphate (non-oxidative stage)
Step 2 of 3: transaldolase (EC 2.2.1.2). Genes: tal (SAMN05421877_11584, A0A1H6CGZ2)
  D-sedoheptulose 7-phosphate + D-glyceraldehyde 3-phosphate = D-erythrose 4-phosphate + beta-D-fructose 6-phosphate [RHEA:17053]
